One subsystem of 9940 (GEMsforTrophicLevels), a genome-scale metabolic model of Ovis aries: 4152 reactions and 616 genes (part 4 of 20).

473. 3-dehydro-deoxycholic acid transport via sodium cotransport
   2 Na+ [extracellular] + 3-dehydro-Deoxycholate [extracellular] -> 2 Na+ [cytosol] + 3-dehydro-Deoxycholate [cytosol]
   Genes: SLC10A2 or SLC10A1
   Evidence: PMID 25210150, 26579438

474. 3-dehydro-lithocholic acid transport via bicarbonate countertransport
   HCO3- [cytosol] + 3-dehydro-Lithocholate [extracellular] <-> HCO3- [extracellular] + 3-dehydro-Lithocholate [cytosol]
   Genes: ENSOARG00020000442 or SLC51A or SLC51B
   Evidence: PMID 25210150, 26579438

475. 3-dehydro-lithocholic acid ABC bile acid transporter
   ATP [cytosol] + H2O [cytosol] + 3-dehydro-Lithocholate [cytosol] -> ADP [cytosol] + H+ [cytosol] + Pi [cytosol] + 3-dehydro-Lithocholate [extracellular]
   Genes: ABCB11 or ABCC2 or ABCC3
   Evidence: PMID 25210150, 26579438

476. 3-dehydro-lithocholic acid transport via sodium cotransport
   2 Na+ [extracellular] + 3-dehydro-Lithocholate [extracellular] -> 2 Na+ [cytosol] + 3-dehydro-Lithocholate [cytosol]
   Genes: SLC10A2 or SLC10A1
   Evidence: PMID 25210150, 26579438

477. 7-Dehydrochenodeoxycholic acid transport via bicarbonate countertransport
   HCO3- [cytosol] + 7-Dehydrochenodeoxycholic acid; 7oxo-3alpha-hydroxy-5beta-cholan-24-oic acid [extracellular] <-> HCO3- [extracellular] + 7-Dehydrochenodeoxycholic acid; 7oxo-3alpha-hydroxy-5beta-cholan-24-oic acid [cytosol]
   Genes: ENSOARG00020000442 or SLC51A or SLC51B
   Evidence: PMID 25210150, 26579438

478. 7-Dehydrochenodeoxycholic acid ABC bile acid transporter
   ATP [cytosol] + H2O [cytosol] + 7-Dehydrochenodeoxycholic acid; 7oxo-3alpha-hydroxy-5beta-cholan-24-oic acid [cytosol] -> ADP [cytosol] + H+ [cytosol] + Pi [cytosol] + 7-Dehydrochenodeoxycholic acid; 7oxo-3alpha-hydroxy-5beta-cholan-24-oic acid [extracellular]
   Genes: ENSOARG00020003130 or ENSOARG00020004163 or ABCB11 or ENSOARG00020006241 or ENSOARG00020009084 or ENSOARG00020009261 or ENSOARG00020009349 or ENSOARG00020011042 or ENSOARG00020011134 or ENSOARG00020013181 or ENSOARG00020017372 or ABCC2 or ABCC3
   Evidence: PMID 25210150, 26579438, 23506869

479. 7-Dehydrochenodeoxycholic acid transport via sodium cotransport
   2 Na+ [extracellular] + 7-Dehydrochenodeoxycholic acid; 7oxo-3alpha-hydroxy-5beta-cholan-24-oic acid [extracellular] -> 2 Na+ [cytosol] + 7-Dehydrochenodeoxycholic acid; 7oxo-3alpha-hydroxy-5beta-cholan-24-oic acid [cytosol]
   Genes: SLC10A2 or SLC10A1
   Evidence: PMID 25210150, 26579438

480. 7-Dehydrocholic acid transport via bicarbonate countertransport
   HCO3- [cytosol] + 7-Dehydrocholic acid; 7-Oxodeoxycholic acid; 7oxo-3alpha,12alpha-Dihydroxy-5beta-cholan-24-oic acid [extracellular] <-> HCO3- [extracellular] + 7-Dehydrocholic acid; 7-Oxodeoxycholic acid; 7oxo-3alpha,12alpha-Dihydroxy-5beta-cholan-24-oic acid [cytosol]
   Genes: ENSOARG00020000442 or SLC51A or SLC51B
   Evidence: PMID 25210150, 26579438

481. 7-Dehydrocholic acid ABC bile acid transporter
   ATP [cytosol] + H2O [cytosol] + 7-Dehydrocholic acid; 7-Oxodeoxycholic acid; 7oxo-3alpha,12alpha-Dihydroxy-5beta-cholan-24-oic acid [cytosol] -> ADP [cytosol] + H+ [cytosol] + Pi [cytosol] + 7-Dehydrocholic acid; 7-Oxodeoxycholic acid; 7oxo-3alpha,12alpha-Dihydroxy-5beta-cholan-24-oic acid [extracellular]
   Genes: ENSOARG00020003130 or ENSOARG00020004163 or ABCB11 or ENSOARG00020006241 or ENSOARG00020009084 or ENSOARG00020009261 or ENSOARG00020009349 or ENSOARG00020011042 or ENSOARG00020011134 or ENSOARG00020013181 or ENSOARG00020017372 or ABCC2 or ABCC3
   Evidence: PMID 25210150, 26579438, 23506869

482. 7-Dehydrocholic acid transport via sodium cotransport
   2 Na+ [extracellular] + 7-Dehydrocholic acid; 7-Oxodeoxycholic acid; 7oxo-3alpha,12alpha-Dihydroxy-5beta-cholan-24-oic acid [extracellular] -> 2 Na+ [cytosol] + 7-Dehydrocholic acid; 7-Oxodeoxycholic acid; 7oxo-3alpha,12alpha-Dihydroxy-5beta-cholan-24-oic acid [cytosol]
   Genes: SLC10A2 or SLC10A1
   Evidence: PMID 25210150, 26579438

483. Cholic acid 3-sulfate transport via bicarbonate countertransport
   HCO3- [cytosol] + Cholic acid 3-sulfate [extracellular] <-> HCO3- [extracellular] + Cholic acid 3-sulfate [cytosol]
   Genes: ENSOARG00020000442
   Evidence: PMID 19131563

484. Cholic acid 3-sulfate ABC bile acid transporter
   ATP [cytosol] + H2O [cytosol] + Cholic acid 3-sulfate [cytosol] -> ADP [cytosol] + H+ [cytosol] + Pi [cytosol] + Cholic acid 3-sulfate [extracellular]
   Genes: ENSOARG00020003130 or ENSOARG00020004163 or ENSOARG00020006241 or ENSOARG00020009084 or ENSOARG00020009261 or ENSOARG00020009349 or ENSOARG00020011042 or ENSOARG00020011134 or ENSOARG00020013181 or ENSOARG00020017372 or ABCC2 or ABCG2 or ABCC3
   Evidence: PMID 19131563, 25210150

485. Chenodeoxycholic acid 3-sulfate transport via bicarbonate countertransport
   HCO3- [cytosol] + sulfochenodeoxycholate [extracellular] <-> HCO3- [extracellular] + sulfochenodeoxycholate [cytosol]
   Genes: ENSOARG00020000442
   Evidence: PMID 19131563

486. Coprostanol transport via bicarbonate countertransport
   HCO3- [cytosol] + Coprostanol [extracellular] <-> HCO3- [extracellular] + Coprostanol [cytosol]
   Genes: ENSOARG00020000442 or SLC51A or SLC51B
   Evidence: PMID 25210150, 26579438

487. Coprostanol ABC bile acid transporter
   ATP [cytosol] + H2O [cytosol] + Coprostanol [cytosol] -> ADP [cytosol] + H+ [cytosol] + Pi [cytosol] + Coprostanol [extracellular]
   Genes: ENSOARG00020003130 or ENSOARG00020004163 or ABCB11 or ENSOARG00020006241 or ENSOARG00020009084 or ENSOARG00020009261 or ENSOARG00020009349 or ENSOARG00020011042 or ENSOARG00020011134 or ENSOARG00020013181 or ENSOARG00020017372 or ABCC2 or ABCC3
   Evidence: PMID 25210150, 26579438, 23506869

488. Coprostanol transport via sodium cotransport
   2 Na+ [extracellular] + Coprostanol [extracellular] -> 2 Na+ [cytosol] + Coprostanol [cytosol]
   Genes: SLC10A2 or SLC10A1
   Evidence: PMID 25210150, 26579438

489. Deoxycholic acid 3-sulfate transport via bicarbonate countertransport
   HCO3- [cytosol] + Deoxycholic acid 3-sulfate [extracellular] <-> HCO3- [extracellular] + Deoxycholic acid 3-sulfate [cytosol]
   Genes: ENSOARG00020000442
   Evidence: PMID 19131563

490. Deoxycholic acid 3-sulfate ABC bile acid transporter
   ATP [cytosol] + H2O [cytosol] + Deoxycholic acid 3-sulfate [cytosol] -> ADP [cytosol] + H+ [cytosol] + Pi [cytosol] + Deoxycholic acid 3-sulfate [extracellular]
   Genes: ENSOARG00020003130 or ENSOARG00020004163 or ENSOARG00020006241 or ENSOARG00020009084 or ENSOARG00020009261 or ENSOARG00020009349 or ENSOARG00020011042 or ENSOARG00020011134 or ENSOARG00020013181 or ENSOARG00020017372 or ABCC2 or ABCG2 or ABCC3
   Evidence: PMID 19131563, 25210150

491. Glycocholic acid 3-sulfate transport via bicarbonate countertransport
   HCO3- [cytosol] + Glycocholic acid 3-sulfate [extracellular] <-> HCO3- [extracellular] + Glycocholic acid 3-sulfate [cytosol]
   Genes: ENSOARG00020000442
   Evidence: PMID 19131563

492. Glycocholic acid 3-sulfate ABC bile acid transporter
   ATP [cytosol] + H2O [cytosol] + Glycocholic acid 3-sulfate [cytosol] -> ADP [cytosol] + H+ [cytosol] + Pi [cytosol] + Glycocholic acid 3-sulfate [extracellular]
   Genes: ENSOARG00020003130 or ENSOARG00020004163 or ENSOARG00020006241 or ENSOARG00020009084 or ENSOARG00020009261 or ENSOARG00020009349 or ENSOARG00020011042 or ENSOARG00020011134 or ENSOARG00020013181 or ENSOARG00020017372 or ABCC2 or ABCG2 or ABCC3
   Evidence: PMID 19131563, 25210150

493. Glycochenodeoxycholic acid 3-sulfate via bicarbonate countertransport
   HCO3- [cytosol] + Glycochenodeoxycholic acid 3-sulfate [extracellular] <-> HCO3- [extracellular] + Glycochenodeoxycholic acid 3-sulfate [cytosol]
   Genes: ENSOARG00020000442
   Evidence: PMID 19131563

494. Glycochenodeoxycholic acid 3-sulfate ABC bile acid transporter
   ATP [cytosol] + H2O [cytosol] + Glycochenodeoxycholic acid 3-sulfate [cytosol] -> ADP [cytosol] + H+ [cytosol] + Pi [cytosol] + Glycochenodeoxycholic acid 3-sulfate [extracellular]
   Genes: ENSOARG00020003130 or ENSOARG00020004163 or ENSOARG00020006241 or ENSOARG00020009084 or ENSOARG00020009261 or ENSOARG00020009349 or ENSOARG00020011042 or ENSOARG00020011134 or ENSOARG00020013181 or ENSOARG00020017372 or ABCC2 or ABCG2 or ABCC3
   Evidence: PMID 19131563, 25210150

495. Glycodeoxycholic acid 3-sulfate via bicarbonate countertransport
   HCO3- [cytosol] + Glycodeoxycholic acid 3-sulfate [extracellular] <-> HCO3- [extracellular] + Glycodeoxycholic acid 3-sulfate [cytosol]
   Genes: ENSOARG00020000442
   Evidence: PMID 19131563

496. Glycodeoxycholic acid 3-sulfate ABC bile acid transporter
   ATP [cytosol] + H2O [cytosol] + Glycodeoxycholic acid 3-sulfate [cytosol] -> ADP [cytosol] + H+ [cytosol] + Pi [cytosol] + Glycodeoxycholic acid 3-sulfate [extracellular]
   Genes: ENSOARG00020003130 or ENSOARG00020004163 or ENSOARG00020006241 or ENSOARG00020009084 or ENSOARG00020009261 or ENSOARG00020009349 or ENSOARG00020011042 or ENSOARG00020011134 or ENSOARG00020013181 or ENSOARG00020017372 or ABCC2 or ABCG2 or ABCC3
   Evidence: PMID 19131563, 25210150

497. Glycoursodeoxycholic acid 3-sulfate via bicarbonate countertransport
   HCO3- [cytosol] + Glycoursodeoxycholic acid 3-sulfate [extracellular] <-> HCO3- [extracellular] + Glycoursodeoxycholic acid 3-sulfate [cytosol]
   Genes: ENSOARG00020000442
   Evidence: PMID 19131563

498. Glycoursodeoxycholic acid 3-sulfate ABC bile acid transporter
   ATP [cytosol] + H2O [cytosol] + Glycoursodeoxycholic acid 3-sulfate [cytosol] -> ADP [cytosol] + H+ [cytosol] + Pi [cytosol] + Glycoursodeoxycholic acid 3-sulfate [extracellular]
   Genes: ENSOARG00020003130 or ENSOARG00020004163 or ENSOARG00020006241 or ENSOARG00020009084 or ENSOARG00020009261 or ENSOARG00020009349 or ENSOARG00020011042 or ENSOARG00020011134 or ENSOARG00020013181 or ENSOARG00020017372 or ABCC2 or ABCG2 or ABCC3
   Evidence: PMID 19131563, 25210150

499. hyocholic acid transport via bicarbonate countertransport
   HCO3- [cytosol] + Hyocholic acid; gamma-Muricholate [extracellular] <-> HCO3- [extracellular] + Hyocholic acid; gamma-Muricholate [cytosol]
   Genes: ENSOARG00020000442 or SLC51A or SLC51B
   Evidence: PMID 25210150, 26579438

500. hyocholic acid ABC bile acid transporter
   ATP [cytosol] + H2O [cytosol] + Hyocholic acid; gamma-Muricholate [cytosol] -> ADP [cytosol] + H+ [cytosol] + Pi [cytosol] + Hyocholic acid; gamma-Muricholate [extracellular]
   Genes: ABCB11 or ABCC2 or ABCC3
   Evidence: PMID 25210150, 26579438

501. hyocholic acid transport via sodium cotransport
   2 Na+ [extracellular] + Hyocholic acid; gamma-Muricholate [extracellular] -> 2 Na+ [cytosol] + Hyocholic acid; gamma-Muricholate [cytosol]
   Genes: SLC10A2 or SLC10A1
   Evidence: PMID 25210150, 26579438

502. Bile salt transport (hyocholic acid)
   Hyocholic acid; gamma-Muricholate [cytosol] <-> Hyocholic acid; gamma-Muricholate [endoplasmic reticulum]
   Evidence: PMID 15975683

503. Isochenodeoxycholic acid transport via bicarbonate countertransport
   HCO3- [cytosol] + Isochenodeoxycholic acid; 3beta,7alpha-Dihydroxy-5beta-cholanic acid [extracellular] <-> HCO3- [extracellular] + Isochenodeoxycholic acid; 3beta,7alpha-Dihydroxy-5beta-cholanic acid [cytosol]
   Genes: ENSOARG00020000442 or SLC51A or SLC51B
   Evidence: PMID 25210150, 26579438

504. Isochenodeoxycholic acid ABC bile acid transporter
   ATP [cytosol] + H2O [cytosol] + Isochenodeoxycholic acid; 3beta,7alpha-Dihydroxy-5beta-cholanic acid [cytosol] -> ADP [cytosol] + H+ [cytosol] + Pi [cytosol] + Isochenodeoxycholic acid; 3beta,7alpha-Dihydroxy-5beta-cholanic acid [extracellular]
   Genes: ENSOARG00020003130 or ENSOARG00020004163 or ABCB11 or ENSOARG00020006241 or ENSOARG00020009084 or ENSOARG00020009261 or ENSOARG00020009349 or ENSOARG00020011042 or ENSOARG00020011134 or ENSOARG00020013181 or ENSOARG00020017372 or ABCC2 or ABCC3
   Evidence: PMID 25210150, 26579438, 23506869

505. Isochenodeoxycholic acid transport via sodium cotransport
   2 Na+ [extracellular] + Isochenodeoxycholic acid; 3beta,7alpha-Dihydroxy-5beta-cholanic acid [extracellular] -> 2 Na+ [cytosol] + Isochenodeoxycholic acid; 3beta,7alpha-Dihydroxy-5beta-cholanic acid [cytosol]
   Genes: SLC10A2 or SLC10A1
   Evidence: PMID 25210150, 26579438

506. Isocholic acid transport via bicarbonate countertransport
   HCO3- [cytosol] + Isochenodeoxycholic acid; 3beta,7alpha,12alpha-Trihydroxy-5beta-cholanic acid [extracellular] <-> HCO3- [extracellular] + Isochenodeoxycholic acid; 3beta,7alpha,12alpha-Trihydroxy-5beta-cholanic acid [cytosol]
   Genes: ENSOARG00020000442 or SLC51A or SLC51B
   Evidence: PMID 25210150, 26579438

507. Isocholic acid ABC bile acid transporter
   ATP [cytosol] + H2O [cytosol] + Isochenodeoxycholic acid; 3beta,7alpha,12alpha-Trihydroxy-5beta-cholanic acid [cytosol] -> ADP [cytosol] + H+ [cytosol] + Pi [cytosol] + Isochenodeoxycholic acid; 3beta,7alpha,12alpha-Trihydroxy-5beta-cholanic acid [extracellular]
   Genes: ENSOARG00020003130 or ENSOARG00020004163 or ABCB11 or ENSOARG00020006241 or ENSOARG00020009084 or ENSOARG00020009261 or ENSOARG00020009349 or ENSOARG00020011042 or ENSOARG00020011134 or ENSOARG00020013181 or ENSOARG00020017372 or ABCC2 or ABCC3
   Evidence: PMID 25210150, 26579438, 23506869

508. Isocholic acid transport via sodium cotransport
   2 Na+ [extracellular] + Isochenodeoxycholic acid; 3beta,7alpha,12alpha-Trihydroxy-5beta-cholanic acid [extracellular] -> 2 Na+ [cytosol] + Isochenodeoxycholic acid; 3beta,7alpha,12alpha-Trihydroxy-5beta-cholanic acid [cytosol]
   Genes: SLC10A2 or SLC10A1
   Evidence: PMID 25210150, 26579438

509. Lithocholic acid 3-sulfate transport via bicarbonate countertransport
   HCO3- [cytosol] + Lithocholic acid 3-sulfate [extracellular] <-> HCO3- [extracellular] + Lithocholic acid 3-sulfate [cytosol]
   Genes: ENSOARG00020000442
   Evidence: PMID 19131563

510. Lithocholic acid 3-sulfate ABC bile acid transporter
   ATP [cytosol] + H2O [cytosol] + Lithocholic acid 3-sulfate [cytosol] -> ADP [cytosol] + H+ [cytosol] + Pi [cytosol] + Lithocholic acid 3-sulfate [extracellular]
   Genes: ENSOARG00020003130 or ENSOARG00020004163 or ENSOARG00020006241 or ENSOARG00020009084 or ENSOARG00020009261 or ENSOARG00020009349 or ENSOARG00020011042 or ENSOARG00020011134 or ENSOARG00020013181 or ENSOARG00020017372 or ABCC2 or ABCG2 or ABCC3
   Evidence: PMID 19131563, 25210150

511. Taurocholic acid 3-sulfate transport via bicarbonate countertransport
   HCO3- [cytosol] + Taurocholic acid 3-sulfate [extracellular] <-> HCO3- [extracellular] + Taurocholic acid 3-sulfate [cytosol]
   Genes: ENSOARG00020000442
   Evidence: PMID 19131563

512. Taurochenodeoxycholic acid 3-sulfate transport via bicarbonate countertransport
   HCO3- [cytosol] + Taurochenodeoxycholic acid 3-sulfate [extracellular] <-> HCO3- [extracellular] + Taurochenodeoxycholic acid 3-sulfate [cytosol]
   Genes: ENSOARG00020000442
   Evidence: PMID 19131563

513. Taurodeoxycholic acid 3-sulfate transport via bicarbonate countertransport
   HCO3- [cytosol] + Taurodeoxycholic acid 3-sulfate [extracellular] <-> HCO3- [extracellular] + Taurodeoxycholic acid 3-sulfate [cytosol]
   Genes: ENSOARG00020000442
   Evidence: PMID 19131563

514. taurohyocholic acid transport via bicarbonate countertransport
   HCO3- [cytosol] + Taurohyocholic acid; N-(3alpha,6alpha,7alpha-Trihydroxy-5beta-cholan-24-oyl)taurine [extracellular] <-> HCO3- [extracellular] + Taurohyocholic acid; N-(3alpha,6alpha,7alpha-Trihydroxy-5beta-cholan-24-oyl)taurine [cytosol]
   Genes: ENSOARG00020000442 or SLC51A or SLC51B
   Evidence: PMID 25210150, 26579438

515. Tauroursodeoxycholic acid 3-sulfate transport via bicarbonate countertransport
   HCO3- [cytosol] + Tauroursodeoxycholic acid 3-sulfate [extracellular] <-> HCO3- [extracellular] + Tauroursodeoxycholic acid 3-sulfate [cytosol]
   Genes: ENSOARG00020000442
   Evidence: PMID 19131563

516. Ursocholic acid transport via bicarbonate countertransport
   HCO3- [cytosol] + Ursocholic acid; 3alpha,7beta,12alpha-Trihydroxy-5beta-cholan-24-oic acid; 3alpha,7beta,12alpha-Trihydroxy-5beta-cholanic acid; 7beta-Hydroxyisocholic acid; 7-Epicholic acid [extracellular] <-> HCO3- [extracellular] + Ursocholic acid; 3alpha,7beta,12alpha-Trihydroxy-5beta-cholan-24-oic acid; 3alpha,7beta,12alpha-Trihydroxy-5beta-cholanic acid; 7beta-Hydroxyisocholic acid; 7-Epicholic acid [cytosol]
   Genes: ENSOARG00020000442 or SLC51A or SLC51B
   Evidence: PMID 25210150, 26579438

517. Ursodeoxycholic acid 3-sulfate transport via bicarbonate countertransport
   HCO3- [cytosol] + Ursodeoxycholic acid 3-sulfate [extracellular] <-> HCO3- [extracellular] + Ursodeoxycholic acid 3-sulfate [cytosol]
   Genes: ENSOARG00020000442
   Evidence: PMID 19131563

518. Ursodeoxycholic acid transport via bicarbonate countertransport
   HCO3- [cytosol] + ursodeoxycholate [extracellular] <-> HCO3- [extracellular] + ursodeoxycholate [cytosol]
   Genes: ENSOARG00020000442 or SLC51A or SLC51B
   Evidence: PMID 25210150, 26579438

519. Transport of Bile Acid, Ursodeoxycholate, Active Transport
   ATP [cytosol] + H2O [cytosol] + ursodeoxycholate [cytosol] -> ADP [cytosol] + H+ [cytosol] + Pi [cytosol] + ursodeoxycholate [extracellular]
   Genes: ENSOARG00020003130 or ENSOARG00020004163 or ABCB11 or ENSOARG00020006241 or ENSOARG00020009084 or ENSOARG00020009261 or ENSOARG00020009349 or ENSOARG00020011042 or ENSOARG00020011134 or ENSOARG00020013181 or ENSOARG00020017372 or ABCC2 or ABCC3
   Evidence: PMID 19498215

520. Ursodeoxycholic acid transport via sodium cotransport
   2 Na+ [extracellular] + ursodeoxycholate [extracellular] -> 2 Na+ [cytosol] + ursodeoxycholate [cytosol]
   Genes: SLC10A2 or SLC10A1
   Evidence: PMID 25210150, 26579438

521. Ursodeoxycholic acid 3-sulfate ABC bile acid transporter
   ATP [cytosol] + H2O [cytosol] + Ursodeoxycholic acid 3-sulfate [cytosol] -> ADP [cytosol] + H+ [cytosol] + Pi [cytosol] + Ursodeoxycholic acid 3-sulfate [extracellular]
   Genes: ENSOARG00020003130 or ENSOARG00020004163 or ENSOARG00020006241 or ENSOARG00020009084 or ENSOARG00020009261 or ENSOARG00020009349 or ENSOARG00020011042 or ENSOARG00020011134 or ENSOARG00020013181 or ENSOARG00020017372 or ABCC2 or ABCG2 or ABCC3
   Evidence: PMID 19131563, 25210150

522. Ursocholic acid ABC bile acid transporter
   ATP [cytosol] + H2O [cytosol] + Ursocholic acid; 3alpha,7beta,12alpha-Trihydroxy-5beta-cholan-24-oic acid; 3alpha,7beta,12alpha-Trihydroxy-5beta-cholanic acid; 7beta-Hydroxyisocholic acid; 7-Epicholic acid [cytosol] -> ADP [cytosol] + H+ [cytosol] + Pi [cytosol] + Ursocholic acid; 3alpha,7beta,12alpha-Trihydroxy-5beta-cholan-24-oic acid; 3alpha,7beta,12alpha-Trihydroxy-5beta-cholanic acid; 7beta-Hydroxyisocholic acid; 7-Epicholic acid [extracellular]
   Genes: ENSOARG00020003130 or ENSOARG00020004163 or ABCB11 or ENSOARG00020006241 or ENSOARG00020009084 or ENSOARG00020009261 or ENSOARG00020009349 or ENSOARG00020011042 or ENSOARG00020011134 or ENSOARG00020013181 or ENSOARG00020017372 or ABCC2 or ABCC3
   Evidence: PMID 25210150, 26579438, 23506869

523. Ursocholic acid transport via sodium cotransport
   2 Na+ [extracellular] + Ursocholic acid; 3alpha,7beta,12alpha-Trihydroxy-5beta-cholan-24-oic acid; 3alpha,7beta,12alpha-Trihydroxy-5beta-cholanic acid; 7beta-Hydroxyisocholic acid; 7-Epicholic acid [extracellular] -> 2 Na+ [cytosol] + Ursocholic acid; 3alpha,7beta,12alpha-Trihydroxy-5beta-cholan-24-oic acid; 3alpha,7beta,12alpha-Trihydroxy-5beta-cholanic acid; 7beta-Hydroxyisocholic acid; 7-Epicholic acid [cytosol]
   Genes: SLC10A2 or SLC10A1
   Evidence: PMID 25210150, 26579438

524. Tauroursodeoxycholic acid 3-sulfate ABC bile acid transporter
   ATP [cytosol] + H2O [cytosol] + Tauroursodeoxycholic acid 3-sulfate [cytosol] -> ADP [cytosol] + H+ [cytosol] + Pi [cytosol] + Tauroursodeoxycholic acid 3-sulfate [extracellular]
   Genes: ENSOARG00020003130 or ENSOARG00020004163 or ENSOARG00020006241 or ENSOARG00020009084 or ENSOARG00020009261 or ENSOARG00020009349 or ENSOARG00020011042 or ENSOARG00020011134 or ENSOARG00020013181 or ENSOARG00020017372 or ABCC2 or ABCG2 or ABCC3
   Evidence: PMID 19131563, 25210150

525. taurohyocholic acid ABC bile acid transporter
   ATP [cytosol] + H2O [cytosol] + Taurohyocholic acid; N-(3alpha,6alpha,7alpha-Trihydroxy-5beta-cholan-24-oyl)taurine [cytosol] -> ADP [cytosol] + H+ [cytosol] + Pi [cytosol] + Taurohyocholic acid; N-(3alpha,6alpha,7alpha-Trihydroxy-5beta-cholan-24-oyl)taurine [extracellular]
   Genes: ABCB11 or ABCC2 or ABCC3
   Evidence: PMID 25210150, 26579438

526. taurohyocholic acid transport via sodium cotransport
   2 Na+ [extracellular] + Taurohyocholic acid; N-(3alpha,6alpha,7alpha-Trihydroxy-5beta-cholan-24-oyl)taurine [extracellular] -> 2 Na+ [cytosol] + Taurohyocholic acid; N-(3alpha,6alpha,7alpha-Trihydroxy-5beta-cholan-24-oyl)taurine [cytosol]
   Genes: SLC10A2 or SLC10A1
   Evidence: PMID 25210150, 26579438

527. Taurodeoxycholic acid 3-sulfate ABC bile acid transporter
   ATP [cytosol] + H2O [cytosol] + Taurodeoxycholic acid 3-sulfate [cytosol] -> ADP [cytosol] + H+ [cytosol] + Pi [cytosol] + Taurodeoxycholic acid 3-sulfate [extracellular]
   Genes: ENSOARG00020003130 or ENSOARG00020004163 or ENSOARG00020006241 or ENSOARG00020009084 or ENSOARG00020009261 or ENSOARG00020009349 or ENSOARG00020011042 or ENSOARG00020011134 or ENSOARG00020013181 or ENSOARG00020017372 or ABCC2 or ABCG2 or ABCC3
   Evidence: PMID 19131563, 25210150

528. Taurochenodeoxycholic acid 3-sulfate ABC bile acid transporter
   ATP [cytosol] + H2O [cytosol] + Taurochenodeoxycholic acid 3-sulfate [cytosol] -> ADP [cytosol] + H+ [cytosol] + Pi [cytosol] + Taurochenodeoxycholic acid 3-sulfate [extracellular]
   Genes: ENSOARG00020003130 or ENSOARG00020004163 or ENSOARG00020006241 or ENSOARG00020009084 or ENSOARG00020009261 or ENSOARG00020009349 or ENSOARG00020011042 or ENSOARG00020011134 or ENSOARG00020013181 or ENSOARG00020017372 or ABCC2 or ABCG2 or ABCC3
   Evidence: PMID 19131563, 25210150

529. Taurocholic acid 3-sulfate ABC bile acid transporter
   ATP [cytosol] + H2O [cytosol] + Taurocholic acid 3-sulfate [cytosol] -> ADP [cytosol] + H+ [cytosol] + Pi [cytosol] + Taurocholic acid 3-sulfate [extracellular]
   Genes: ENSOARG00020003130 or ENSOARG00020004163 or ENSOARG00020006241 or ENSOARG00020009084 or ENSOARG00020009261 or ENSOARG00020009349 or ENSOARG00020011042 or ENSOARG00020011134 or ENSOARG00020013181 or ENSOARG00020017372 or ABCC2 or ABCG2 or ABCC3
   Evidence: PMID 19131563, 25210150

530. Transport of Bile Acid, Sulfochenodeoxycholate, Active Transport
   ATP [cytosol] + H2O [cytosol] + sulfochenodeoxycholate [cytosol] -> ADP [cytosol] + H+ [cytosol] + Pi [cytosol] + sulfochenodeoxycholate [extracellular]
   Genes: ENSOARG00020003130 or ENSOARG00020004163 or ENSOARG00020006241 or ENSOARG00020009084 or ENSOARG00020009261 or ENSOARG00020009349 or ENSOARG00020011042 or ENSOARG00020011134 or ENSOARG00020013181 or ENSOARG00020017372 or ABCC2 or ABCG2 or ABCC3
   Evidence: PMID 19498215

531. HMR_5439
   2 Na+ [extracellular] + sulfochenodeoxycholate [extracellular] -> 2 Na+ [cytosol] + sulfochenodeoxycholate [cytosol]
   Genes: SLC10A2 or SLC10A1
   Evidence: PMID 11076396, 11819755, 17404808, 6384004

532. HMR_6056
   triiodothyronine [cytosol] <-> triiodothyronine [extracellular]
   Genes: SLC16A2
   Evidence: PMID 12883891, 12856180, 11023036, 1554704, 18021224, 4553030, 793184, 8725559, 8781017, 12739169

533. HMR_6797
   triiodothyronine [cytosol] <-> triiodothyronine [endoplasmic reticulum]

534. HMR_6101
   HCO3- [cytosol] + prostaglandin E2 [extracellular] -> HCO3- [extracellular] + prostaglandin E2 [cytosol]
   Genes: SLCO1A2 or SLCO3A1 or SLCO2A1

535. HMR_8935
   ATP [cytosol] + H2O [cytosol] + prostaglandin E2 [cytosol] -> ADP [cytosol] + H+ [cytosol] + Pi [cytosol] + prostaglandin E2 [extracellular]
   Genes: ENSOARG00020003130 or ENSOARG00020004163 or ENSOARG00020006241 or ENSOARG00020009084 or ENSOARG00020009261 or ENSOARG00020009349 or ENSOARG00020011042 or ENSOARG00020011134 or ENSOARG00020013181 or ENSOARG00020017372

536. HMR_6246
   prostaglandin E2 [extracellular] -> prostaglandin E2 [cytosol]
   Genes: SLCO3A1 or SLCO2A1 or SLC22A1 or SLC22A2 or SLC22A3
   Evidence: PMID 12883891, 12856180, 11023036, 1554704, 18021224, 4553030, 793184, 8725559, 8781017, 12739169

537. Transport of Prostaglandin E2, Endoplasmatic Reticulum, EC 6.2.1.2
   prostaglandin E2 [endoplasmic reticulum] <-> prostaglandin E2 [cytosol]

538. Transport of Prostaglandin E2, Mitochondrial
   prostaglandin E2 [mitochondria] <-> prostaglandin E2 [cytosol]

539. HMR_6129
   estrone 3-sulfate [extracellular] + HCO3- [cytosol] -> estrone 3-sulfate [cytosol] + HCO3- [extracellular]
   Genes: SLCO1A2 or ENSOARG00020000442 or SLCO1C1 or SLCO2B1 or SLCO3A1

540. HMR_6525
   chloride [extracellular] + HCO3- [cytosol] -> chloride [cytosol] + HCO3- [extracellular]
   Genes: SLC4A1 or SLC26A4 or SLC26A3 or SLC4A2 or SLC4A3 or SLC4A9 or CELSR3

541. HMR_6532
   2 chloride [extracellular] + HCO3- [cytosol] -> 2 chloride [cytosol] + HCO3- [extracellular]
   Genes: SLC4A10 or SLC4A8 or SLC26A6

542. HMR_6534
   chloride [extracellular] + 2 HCO3- [cytosol] -> chloride [cytosol] + 2 HCO3- [extracellular]
   Genes: SLC26A7 or SLC26A9 or ENSOARG00020011309 or SLC26A8

543. HMR_7651
   estradiol-17beta 3-glucuronide [extracellular] + HCO3- [cytosol] -> estradiol-17beta 3-glucuronide [cytosol] + HCO3- [extracellular]
   Genes: SLCO1A2 or ENSOARG00020000442 or SLCO1C1

544. HMR_7650
   ATP [cytosol] + estradiol-17beta 3-glucuronide [cytosol] + H2O [cytosol] -> ADP [cytosol] + estradiol-17beta 3-glucuronide [extracellular] + H+ [cytosol] + Pi [cytosol]
   Genes: ENSOARG00020003130 or ENSOARG00020004163 or ENSOARG00020006241 or ENSOARG00020009084 or ENSOARG00020009261 or ENSOARG00020009349 or ENSOARG00020011042 or ENSOARG00020011134 or ENSOARG00020013181 or ENSOARG00020017372

545. HMR_7649
   estradiol-17beta 3-glucuronide [cytosol] <-> estradiol-17beta 3-glucuronide [endoplasmic reticulum]
   Genes: SLCO1A2 or ENSOARG00020000442 or SLCO1C1

546. HMR_8076
   2 HCO3- [cytosol] + Na+ [cytosol] -> 2 HCO3- [extracellular] + Na+ [extracellular]
   Genes: SLC4A4 or SLC4A5 or SLC4A7 or SLC4A9

547. HMR_8077
   3 HCO3- [cytosol] + Na+ [cytosol] -> 3 HCO3- [extracellular] + Na+ [extracellular]
   Genes: SLC4A4 or SLC4A5 or SLC4A7 or SLC4A9

548. HMR_8551
   HCO3- [cytosol] + leukotriene C4 [extracellular] -> HCO3- [extracellular] + leukotriene C4 [cytosol]
   Genes: ENSOARG00020000442

549. HMR_1082
   leukotriene C4 [cytosol] -> leukotriene C4 [extracellular]
   Genes: ABCC1
   Evidence: PMID 2753893, 10064732

550. HMR_8635
   bilirubin [extracellular] + HCO3- [cytosol] -> bilirubin [cytosol] + HCO3- [extracellular]
   Genes: ENSOARG00020000442

551. HMR_8847
   dehydroepiandrosterone sulfate [extracellular] + HCO3- [cytosol] -> dehydroepiandrosterone sulfate [cytosol] + HCO3- [extracellular]
   Genes: SLCO1A2 or ENSOARG00020000442 or SLCO2B1

552. HMR_8879
   glycocholate [extracellular] + HCO3- [cytosol] -> glycocholate [cytosol] + HCO3- [extracellular]
   Genes: SLCO1A2 or ENSOARG00020000442

553. HMR_1852
   glycocholate [cytosol] + lepidimoide [cytosol] <-> glycocholate [extracellular] + lepidimoide [extracellular]
   Genes: SLC10A1
   Evidence: PMID 15975683

554. Bile Acid Intracellular Transport, EC 2.4.1.88
   glycocholate [extracellular] <-> glycocholate [cytosol]

555. Bile Acid Intracellular Transport
   glycocholate [peroxisome] <-> glycocholate [cytosol]

556. HMR_1859
   glycochenodeoxycholate [cytosol] + lepidimoide [cytosol] <-> glycochenodeoxycholate [extracellular] + lepidimoide [extracellular]

557. Bile Acid Intracellular Transport, EC 1.14.19.1
   glycochenodeoxycholate [extracellular] <-> glycochenodeoxycholate [cytosol]

558. Bile Acid Intracellular Transport, EC 1.14.19.1
   glycochenodeoxycholate [peroxisome] <-> glycochenodeoxycholate [cytosol]

559. HMR_8932
   HCO3- [cytosol] + prostaglandin D2 [extracellular] -> HCO3- [extracellular] + prostaglandin D2 [cytosol]
   Genes: SLCO2A1

560. HMR 1331
   prostaglandin D2 [cytosol] <-> prostaglandin D2 [endoplasmic reticulum]

561. HMR_8933
   HCO3- [cytosol] + prostaglandin E1 [extracellular] -> HCO3- [extracellular] + prostaglandin E1 [cytosol]
   Genes: SLCO2A1

562. HMR_8934
   ATP [cytosol] + H2O [cytosol] + prostaglandin E1 [cytosol] -> ADP [cytosol] + H+ [cytosol] + Pi [cytosol] + prostaglandin E1 [extracellular]
   Genes: ENSOARG00020003130 or ENSOARG00020004163 or ENSOARG00020006241 or ENSOARG00020009084 or ENSOARG00020009261 or ENSOARG00020009349 or ENSOARG00020011042 or ENSOARG00020011134 or ENSOARG00020013181 or ENSOARG00020017372

563. HMR_6268
   prostaglandin E1 [extracellular] -> prostaglandin E1 [cytosol]
   Genes: SLCO3A1 or SLCO2A1
   Evidence: PMID 12883891, 12856180, 11023036, 1554704, 18021224, 4553030, 793184, 8725559, 8781017, 12739169

564. HMR_8936
   HCO3- [cytosol] + prostaglandin H2 [extracellular] -> HCO3- [extracellular] + prostaglandin H2 [cytosol]
   Genes: SLCO2A1

565. HMR_6273
   prostaglandin H2 [cytosol] <-> prostaglandin H2 [extracellular]
   Genes: ENSOARG00020018868 or ENSOARG00020022311 or ENSOARG00020022359 or ENSOARG00020022414 or ENSOARG00020022510
   Evidence: PMID 12883891, 12856180, 11023036, 1554704, 18021224, 4553030, 793184, 8725559, 8781017, 12739169

566. HMR 1311
   prostaglandin H2 [cytosol] <-> prostaglandin H2 [endoplasmic reticulum]

567. HMR_8937
   HCO3- [cytosol] + prostaglandin I2 [extracellular] -> HCO3- [extracellular] + prostaglandin I2 [cytosol]

568. HMR_6274
   prostaglandin I2 [cytosol] <-> prostaglandin I2 [extracellular]
   Genes: ENSOARG00020018868 or ENSOARG00020022311 or ENSOARG00020022359 or ENSOARG00020022414 or ENSOARG00020022510
   Evidence: PMID 12883891, 12856180, 11023036, 1554704, 18021224, 4553030, 793184, 8725559, 8781017, 12739169

569. HMR_1309
   prostaglandin I2 [cytosol] <-> prostaglandin I2 [endoplasmic reticulum]

570. Formation of Prostaglandin I2
   prostaglandin I2 <-> 15-Keto-Prostaglandin F2A  (cytosol)
   Evidence: PMID 21962087

571. Transport of 15-Keto-Prostaglandin F2A, Lactate Antiport, EC 3.1.1.4
   L-lactate [extracellular] + 15-Keto-Prostaglandin F2A [cytosol] <-> L-lactate [cytosol] + 15-Keto-Prostaglandin F2A [extracellular]
   Evidence: PMID 11997326

572. HMR_6018
   L-lactate [cytosol] + pyruvate [extracellular] <-> L-lactate [extracellular] + pyruvate [cytosol]
   Genes: SLC16A5 or SLC16A8 or SLC16A4 or SLC16A6 or ENSOARG00020014766 or ENSOARG00020015101 or SLC16A7 or SLC16A3
   Evidence: PMID 12739169

573. HMR_5998
   H+ [extracellular] + L-lactate [extracellular] -> H+ [cytosol] + L-lactate [cytosol]
   Genes: SLC16A5 or SLC16A8 or SLC16A4 or SLC16A6 or ENSOARG00020014766 or ENSOARG00020015101 or SLC16A7 or SLC16A3
   Evidence: PMID 12739169, 18305372

574. HMR_6033
   acetate [extracellular] + L-lactate [cytosol] <-> acetate [cytosol] + L-lactate [extracellular]
   Genes: SLC16A5 or SLC16A8 or SLC16A4 or SLC16A6 or ENSOARG00020014766 or ENSOARG00020015101 or SLC16A7 or SLC16A3
   Evidence: PMID 12739169

575. HMR_6015
   acetate [cytosol] + pyruvate [extracellular] <-> acetate [extracellular] + pyruvate [cytosol]
   Genes: SLC16A5 or SLC16A8 or SLC16A4 or SLC16A6 or ENSOARG00020014766 or ENSOARG00020015101 or SLC16A7 or SLC16A3
   Evidence: PMID 12739169

576. HMR_4935
   acetate [extracellular] + H+ [extracellular] -> acetate [cytosol] + H+ [cytosol]
   Genes: SLC16A5 or SLC16A8 or SLC16A4 or SLC16A6 or ENSOARG00020014766 or ENSOARG00020015101 or SLC16A7 or SLC16A3
   Evidence: PMID 12107270, 12739169, 12829793, 17173541, 17245649, 18305372, 18375207, 8476015, 8557697, 9651205, 9786900

577. HMR_6031
   acetate [cytosol] + formate [extracellular] <-> acetate [extracellular] + formate [cytosol]
   Genes: SLC16A5 or SLC16A8 or SLC16A4 or SLC16A6 or ENSOARG00020014766 or ENSOARG00020015101 or SLC16A7 or SLC16A3
   Evidence: PMID 12739169

578. HMR_6032
   acetate [cytosol] + propanoate [extracellular] <-> acetate [extracellular] + propanoate [cytosol]
   Genes: SLC16A5 or SLC16A8 or SLC16A4 or SLC16A6 or ENSOARG00020014766 or ENSOARG00020015101 or SLC16A7 or SLC16A3
   Evidence: PMID 12739169

579. HMR_6034
   acetate [cytosol] + butyrate [extracellular] <-> acetate [extracellular] + butyrate [cytosol]
   Genes: SLC16A5 or SLC16A8 or SLC16A4 or SLC16A6 or ENSOARG00020014766 or ENSOARG00020015101 or SLC16A7 or SLC16A3
   Evidence: PMID 12739169

580. HMR_6035
   acetate [cytosol] + retinoate [extracellular] <-> acetate [extracellular] + retinoate [cytosol]
   Genes: SLC16A5 or SLC16A8 or SLC16A4 or SLC16A6 or ENSOARG00020014766 or ENSOARG00020015101 or SLC16A7 or SLC16A3
   Evidence: PMID 12739169

581. HMR_6020
   pyruvate [cytosol] + retinoate [extracellular] <-> pyruvate [extracellular] + retinoate [cytosol]
   Genes: SLC16A5 or SLC16A8 or SLC16A4 or SLC16A6 or ENSOARG00020014766 or ENSOARG00020015101 or SLC16A7 or SLC16A3
   Evidence: PMID 12739169

582. HMR_4928
   H+ [extracellular] + pyruvate [extracellular] -> H+ [cytosol] + pyruvate [cytosol]
   Genes: SLC16A5 or SLC16A8 or SLC16A4 or SLC16A6 or ENSOARG00020014766 or ENSOARG00020015101 or SLC16A7 or SLC16A3
   Evidence: PMID 12739169, 18305372

583. HMR_6016
   formate [cytosol] + pyruvate [extracellular] <-> formate [extracellular] + pyruvate [cytosol]
   Genes: SLC16A5 or SLC16A8 or SLC16A4 or SLC16A6 or ENSOARG00020014766 or ENSOARG00020015101 or SLC16A7 or SLC16A3
   Evidence: PMID 12739169

584. HMR_6037
   formate [cytosol] + propanoate [extracellular] <-> formate [extracellular] + propanoate [cytosol]
   Genes: SLC16A5 or SLC16A8 or SLC16A4 or SLC16A6 or ENSOARG00020014766 or ENSOARG00020015101 or SLC16A7 or SLC16A3
   Evidence: PMID 12739169

585. HMR_6038
   formate [extracellular] + L-lactate [cytosol] <-> formate [cytosol] + L-lactate [extracellular]
   Genes: SLC16A5 or SLC16A8 or SLC16A4 or SLC16A6 or ENSOARG00020014766 or ENSOARG00020015101 or SLC16A7 or SLC16A3
   Evidence: PMID 12739169

586. HMR_6039
   butyrate [cytosol] + formate [extracellular] <-> butyrate [extracellular] + formate [cytosol]
   Genes: SLC16A5 or SLC16A8 or SLC16A4 or SLC16A6 or ENSOARG00020014766 or ENSOARG00020015101 or SLC16A7 or SLC16A3
   Evidence: PMID 12739169

587. HMR_6043
   butyrate [cytosol] + propanoate [extracellular] <-> butyrate [extracellular] + propanoate [cytosol]
   Genes: SLC16A5 or SLC16A8 or SLC16A4 or SLC16A6 or ENSOARG00020014766 or ENSOARG00020015101 or SLC16A7 or SLC16A3
   Evidence: PMID 12739169

588. HMR_6048
   butyrate [extracellular] + L-lactate [cytosol] <-> butyrate [cytosol] + L-lactate [extracellular]
   Genes: SLC16A5 or SLC16A8 or SLC16A4 or SLC16A6 or ENSOARG00020014766 or ENSOARG00020015101 or SLC16A7 or SLC16A3
   Evidence: PMID 12739169

589. HMR_6051
   butyrate [cytosol] + retinoate [extracellular] <-> butyrate [extracellular] + retinoate [cytosol]
   Genes: SLC16A5 or SLC16A8 or SLC16A4 or SLC16A6 or ENSOARG00020014766 or ENSOARG00020015101 or SLC16A7 or SLC16A3
   Evidence: PMID 12739169

590. Butyrate Transport by Smct1
   butyrate [extracellular] + Na+ [extracellular] <-> butyrate [cytosol] + Na+ [cytosol]
   Genes: SLC5A8

591. Butyrate Mitochondrial Transport via Proton Symport, Reversible
   butyrate [cytosol] + H+ [cytosol] <-> H+ [mitochondria] + butyrate [mitochondria]
   Genes: ENSOARG00020014766 or ENSOARG00020015101

592. Butyrate Transport via Proton Symport, Reversible
   butyrate [extracellular] + H+ [extracellular] <-> butyrate [cytosol] + H+ [cytosol]
   Genes: ENSOARG00020014766 or ENSOARG00020015101
   Evidence: PMID 10510291, 11827462, 12739169, 7835905, 8476015, 9508842, 9649795, 9824713

593. HMR_6040
   formate [cytosol] + retinoate [extracellular] <-> formate [extracellular] + retinoate [cytosol]
   Genes: SLC16A5 or SLC16A8 or SLC16A4 or SLC16A6 or ENSOARG00020014766 or ENSOARG00020015101 or SLC16A7 or SLC16A3
   Evidence: PMID 12739169

594. HMR_6044
   propanoate [cytosol] + retinoate [extracellular] <-> propanoate [extracellular] + retinoate [cytosol]
   Genes: SLC16A5 or SLC16A8 or SLC16A4 or SLC16A6 or ENSOARG00020014766 or ENSOARG00020015101 or SLC16A7 or SLC16A3
   Evidence: PMID 12739169

595. HMR_6017
   propanoate [cytosol] + pyruvate [extracellular] <-> propanoate [extracellular] + pyruvate [cytosol]
   Genes: SLC16A5 or SLC16A8 or SLC16A4 or SLC16A6 or ENSOARG00020014766 or ENSOARG00020015101 or SLC16A7 or SLC16A3
   Evidence: PMID 12739169

596. HMR_6042
   L-lactate [cytosol] + propanoate [extracellular] <-> L-lactate [extracellular] + propanoate [cytosol]
   Genes: SLC16A5 or SLC16A8 or SLC16A4 or SLC16A6 or ENSOARG00020014766 or ENSOARG00020015101 or SLC16A7 or SLC16A3
   Evidence: PMID 12739169

597. HMR_6049
   L-lactate [cytosol] + retinoate [extracellular] <-> L-lactate [extracellular] + retinoate [cytosol]
   Genes: SLC16A5 or SLC16A8 or SLC16A4 or SLC16A6 or ENSOARG00020014766 or ENSOARG00020015101 or SLC16A7 or SLC16A3
   Evidence: PMID 12739169

598. HMR_8515
   L-lactate [extracellular] + Na+ [extracellular] -> L-lactate [cytosol] + Na+ [cytosol]
   Genes: SLC5A8

599. HMR 9622
   L-lactate [cytosol] + urate [extracellular] -> L-lactate [extracellular] + urate [cytosol]
   Genes: SLC22A12

600. Transport of Prostaglandin A2, Lactate Antiport
   L-lactate [extracellular] + prostaglandin A2 [cytosol] <-> L-lactate [cytosol] + prostaglandin A2 [extracellular]
   Evidence: PMID 11997326

601. HMR_5411
   H+ [cytosol] + L-lactate [cytosol] <-> H+ [mitochondria] + L-lactate [mitochondria]
   Genes: ENSOARG00020014766 or ENSOARG00020015101
   Evidence: PMID 12811560, 18305372

Subsystem: Transport reactions